One subsystem of 2841596.3 (emmamglass/ProbioticsAndWomensHealth), a genome-scale metabolic model of Hallella faecis: 24 reactions and 22 genes.
The model file names no subsystems; reactions are grouped by the subsystem or pathway that their identifiers have in BiGG, VMH, KEGG or MetaCyc, so a group may be only a fragment of its pathway.
Identifiers like pagg:AL522_16625 are KEGG genes, often of other species, which seem to stand in for this genome's matching genes.

- gamma-Glutamyl-GABA + H2O <=> GABA + L-Glutamate in the cytosol. 4-(Glutamylamino)butanoate amidohydrolase (EC 3.5.1.94), encoded by pagg:AL522_16625.
- 2-Oxoglutarate + N-Acetylornithine <=> L-Glutamate + 2-Acetamido-5-oxopentanoate in the cytosol. 2-N-acetyl-L-ornithine:2-oxoglutarate 5-aminotransferase (EC 2.6.1.11), encoded by pdt:Prede_0156.
- (2S,4R)-2-amino-4-hydroxypentanedioate + 2-Oxoglutarate <=> (2R)-2-hydroxy-4-oxopentanedioate + L-Glutamate in the cytosol. L-erythro-4-Hydroxyglutamate:2-oxoglutarate aminotransferase (EC 2.6.1.1, 2.6.1.23), encoded by pdt:Prede_0298 or pdt:Prede_0536.
- ATP + L-Glutamate <=> L-Glutamyl 5-phosphate + ADP in the cytosol. ATP-L-glutamate 5-phosphotransferase (EC 2.7.2.11), encoded by pru:PRU_2207.
- NADPH + H+ + L-Glutamyl 5-phosphate => L-Glutamate5-semialdehyde + NADP + Phosphate in the cytosol. Glutamate-5-Semialdehyde Dehydrogenase, Glyoxysome (EC 1.2.1.41), encoded by pru:PRU_2208.
- NADPH + H+ + n-acetylglutamyl-phosphate <=> 2-Acetamido-5-oxopentanoate + NADP + Phosphate in the cytosol. N-Acetyl-G-Glutamyl-Phosphate Reductase, Irreversible, Mitochondrial (EC 1.2.1.38), encoded by pru:PRU_2200.
- N-Acetyl-L-citrulline + H2O <=> Citrulline + Acetate in the cytosol. N-acetyl-L-citrulline amidohydrolase (EC 3.5.1.16), encoded by pdt:Prede_0115.
- N-Acetylornithine + H2O <=> Acetate + Ornithine in the cytosol. 2-N-acetyl-L-ornithine amidohydrolase (EC 3.5.1.14, 3.5.1.16), encoded by pdt:Prede_0115.
- Ornithine => L-Proline + NH3 in the cytosol. L-Ornithine Ammonia-Lyase (Cyclizing; L-Proline-Forming) (EC 4.3.1.12), encoded by lib:E4T55_13080.
- NADP + L-Proline <=> 1-Pyrroline-5-carboxylate + NADPH + 2 H+ in the cytosol. 1-pyrroline-5-carboxylate reductase (EC 1.5.1.2), encoded by pru:PRU_2202.
- NAD + L-Proline <=> NADH + 2 H+ + 1-Pyrroline-5-carboxylate in the cytosol. 1-pyrroline-5-carboxylate reductase (EC 1.5.1.2), encoded by pru:PRU_2202.
- Ornithine + Carbamoylphosphate => Phosphate + H+ + Citrulline in the cytosol. Carbamoyl-phosphate:L-ornithine carbamoyltransferase (EC 2.1.3.3), no gene assigned.
- 4-Guanidinobutanamide + H2O => 4-Guanidinobutanoate + NH3 in the cytosol. 4-Guanidinobutanamide amidohydrolase (EC 3.5.1.4), encoded by lagg:B0E33_10030 or vei:Veis_0353.
- N2-Succinyl-L-ornithine + Carbamoylphosphate => N-Succinyl-L-citrulline + Phosphate + H+ in the cytosol. carbamoyl-phosphate:N2-succinyl-L-ornithine carbamoyltransferase (EC 2.1.3.11), encoded by pdt:Prede_0149.
- L-Arginine + H+ <=> CO2 + Agmatine in the cytosol. ARGDC (EC 4.1.1.19), encoded by pdt:Prede_0026.
- Agmatine + H2O => N-Carbamoylputrescine + NH3 in the cytosol. AGMATINE-DEIMINASE-RXN (EC 3.5.3.12), encoded by btho:Btheta7330_02506 or bvs:BARVI_02525.
- N-Carbamoylputrescine + H2O + 2 H+ => CO2 + NH3 + Putrescine in the cytosol. N-Carbamoylputrescine amidohydrolase (EC 3.5.1.53), encoded by poc:NCTC13071_02738.
- Putrescine + Acetyl-CoA => N-Acetylputrescine + CoA + H+ in the cytosol. Acetyl-Coa:Putrescine N-Acetyltransferase (EC 2.3.1.57), encoded by paee:R70331_14830 or pdt:Prede_0637.
- N-Acetyl-L-glutamate + ATP <=> n-acetylglutamyl-phosphate + ADP in the cytosol. ACETYLGLUTKIN-RXN (EC 2.7.2.8), encoded by pru:PRU_2621.
- gamma-L-Glutamylputrescine + H2O + O2 => gamma-glutamyl-gamma-butyraldehyde + NH3 + H2O2 in the cytosol. rxn05124 (EC 1.4.3.-, 1.4.3.M3), encoded by bmar:HF888_00605.
- trans-4-Hydroxy-L-proline + NAD <=> 3-Hydroxy-L-1-pyrroline-5-carboxylate + NADH + 2 H+ in the cytosol. HPROa (EC 1.5.1.2), encoded by pru:PRU_2202.
- NADP + trans-4-Hydroxy-L-proline <=> NADPH + 2 H+ + 3-Hydroxy-L-1-pyrroline-5-carboxylate in the cytosol. L-hydroxyproline dehydrogenase (NADP) (EC 1.5.1.2), encoded by pru:PRU_2202.
- (2S)-2-amino-5-[(3-aminopropyl)amino]pentanoate + H+ => Spermidine + CO2 in the cytosol. carboxyspermidine carboxy-lyase (spermidine-forming) (EC 4.1.1.-, 4.1.1.96), encoded by poc:NCTC13071_01045.
- (2S)-2-amino-4-[(3-aminopropyl)amino]butanoate + H+ => Bis(3-aminopropyl)amine + CO2 in the cytosol. carboxynorspermidine carboxy-lyase (norspermidine-forming) (EC 4.1.1.-, 4.1.1.96), encoded by poc:NCTC13071_01045.

Subsystem: Arginine and proline metabolism